IMP biosynthesis via salvage pathway in Eggerthella guodeyinii

Class: Purine metabolism. Proteins placed by automatic annotation (unreviewed entries).

Sub-pathway: IMP from hypoxanthine
Step 1 of 1: hypoxanthine phosphoribosyltransferase (EC 2.4.2.8). Genes: hpt (GJG86_03210, A0A6N7RKP0)
  GMP + diphosphate = guanine + 5-phospho-alpha-D-ribose 1-diphosphate [RHEA:25424]
  IMP + diphosphate = hypoxanthine + 5-phospho-alpha-D-ribose 1-diphosphate [RHEA:17973]
